Target: Dsc1
Organism: Rattus norvegicus (translated from human by orthology)
Evidence: text mining, prediction, high-throughput screens or automatic expansion of pathway diagrams; not curated as such by hand
Identifier: A0A0G2KA90

Text-mined or predicted regulation:
1. A0A8I5ZRK0 induces transcription of Dsc1 [ExTRI; PMID 9774682]
2. Transcription factors without a cited paper, each regulates transcription of Dsc1: A0A0G2JXN7, Batf, Bcl11a, Chd2, Ebf1, Ep300, Mef2a, Pax5, Sp1, Spi1, Tbp, Tcf12, Usf2, Wrnip1 [ENCODE-distal]; A0A8I5ZMQ8, A6IHU9, Foxa1, Gata3, Hnf4a, Tfap2c [PAZAR, DoRothEA confidence D]; A6JXS1 [ReMap, DoRothEA confidence D]